Protein translocation > mitochondrion > outer mitochondrion membrane TOM translocation system > component Tom7
Glycine max, MapMan bin assignment (PLAZA 5.0)

Identifier: 23.2.1.3
Parent bin: Protein translocation > mitochondrion > outer mitochondrion membrane TOM translocation system

Genes assigned to this bin (2):
- LOC100798528 (mitochondrial import receptor subunit TOM7-1)
- LOC100783402 (mitochondrial import receptor subunit TOM7-1)
